Organism: Brassica rapa ssp. Pekinensis
Source: ChinesecabbageCyc enzyme list, placed on PMN pathways by enzyme name (computationally predicted pathway/genome database)

Reactions in order:
1. 2 H+ + (E)-4-coumaroyl-CoA + H2O + 3 malonyl-CoA => 4 coenzyme A + 3 CO2 + p-coumaroyltriacetate (EC 2.3.1)
   no enzyme is linked to this step in the database
2. H+ + (E)-4-coumaroyl-CoA + 2 malonyl-CoA => bis-noryangonin + 3 coenzyme A + 2 CO2 (EC 2.3.1)
   enzyme: bis-noryangonin synthase, encoded by BRAA03G060200.3.5C, BRAA04G028090.3.5C, BRAA01G003480.3.5C, BRAA08G016110.3.5C
3. 3 H+ + (E)-4-coumaroyl-CoA + 3 malonyl-CoA => trans-resveratrol + 4 coenzyme A + 4 CO2 (EC 2.3.1.95)
   no enzyme is linked to this step in the database
4. p-coumaroyltriacetate => p-coumaroyltriacetic acid lactone + H2O (spontaneous)
   follows step 1

Genes (4): BRAA03G060200.3.5C, BRAA04G028090.3.5C, BRAA01G003480.3.5C, BRAA08G016110.3.5C

The pathway described above is: resveratrol biosynthesis

Identifier: PWY-84
Pathway class: Stilbene Biosynthesis; Stilbene Phytoalexin Biosynthesis
Linked pathways: (E)-4-coumaroyl-CoA -> phenylpropanoid biosynthesis
Evidence in the reference record: computational

Summary (from the reference record of this pathway):
General background: Resveratrol (3,5,4'-trihydroxystilbene) is the major polyphenol produced in a restricted number of plant genera with Vitis, Arachis and Pinus as the prime representatives where it is formed as a general response to biotic and abiotic stress. Resveratrol has been recognized as a stilbene-type phytoalexin [PMID 8421520] [PMID 9127691] and represents a parent compound of a family of molecules such as glucosides (e.g. piceid) [PMID 12697026], methylated derivatives (e.g. pterostilbene) and oligomers (α-viniferin, ε-viniferin) [PMID 10552833] with some of them expressing a higher fungicide toxicity than resveratrol itself. The enzyme, stilbene synthase (STS), catalyzing the formation of either resveratrol from p-coumaryl-CoA and/or pinosylvin (pinosylvin metabolism) from cinnamoyl-CoA belongs to the plant specific polyketide synthases and is closely related to the chalcone synthase(s) (CHS) [PMID 2033084] [PMID 8083886]. However, and although both enzymes use the same condensation mechanism up to the tetraketide intermediate the ring closure is different leading to resveratrol via a aldol-type cyclization and decarboxylation (STS) and to naringenin chalcone by means of a Claisen-type cyclization (CHS) [PMID 11432743]. While chalcone synthase is present in most higher plants stilbene synthase has a much more resticted distribution in the plant kingdom. It has been demonstrated that CHS and STS share a high similarity on the DNA and protein level [PMID 2450022] and that the enzyme(s) activity and specificity can be altered by just a few changes on the nucleotide level [PMID 2200709] [PMID 2033084] [PMID 1400374] [PMID 8083886]. Stilbenes have been shown to possess a number of attributes that makes them a desirable compound class for genetic engineering. The introduction of stilbene synthase to plant species devoid of this enzymes leads to the formation of resveratrol [PMID 2103451] and its 3-O-glucosid (piceid) [PMID 8421520], at the same time diminishing the content of the antinutritive sinapate esters in Brassica napus [PMID 16160820] (sinapate ester biosynthesis) or enhancing the tolerance against the grapevine mold Botrytis cinera [PMID 11432907]. The often observed glucosylation of resveratrol has been discussed as protective measure to prevent molecules from enzymic oxidation and therefore extending the half-life of these compounds in the cell [PMID 12697026]. The increase or introduction of resveratrol and its derivatives in plants is highly beneficial for the human diet since stilbenes have been demonstrated to have cardioprotective effects and anticancer properties [PMID 15517885] [PMID 9127691]. About the pathway: Resveratrol is synthesized from p-coumaroyl-CoA and 3 molecules of malonyl-CoA. The enzyme stilbene (or resveratrol) synthase is not very specific and can also accept other CoA esters, aliphatic as well as aromatic ones as primers for poylyketide synthesis including substrates not being present in plants [PMID 12620343] [PMID 11432743]. It is therefore considered as one of the major generators of carbon skeleton diversity in natural products. A common observation for this type of reactions is the occurrence of derailment products such as bis-noryangonin and p-coumaroyltriacetic acid lactone. The formation of bis-noryangonin has been detected in most stilbene synthase catalyzed reactions [PMID 12620343] [PMID 11432743] and has been described as an artificial bye-product of the chalcone/stilbene synthase reaction after the addition of 2 malonyl-CoA [PMID 1155951]. However, the enzyme responsible for the catalysis of bisnoryangonin, i.e. styrylpyrone synthase has been partially purified from Equisetum arvense and demonstrated to be different from chalcone oder stilbene synthase. The enzyme also accepts with lower efficiency caffeoyl-CoA which leads to the formation of hispidin (hispidin) representing another styrylpyrone detected in this more primitive gametophyte. The formation of p-coumaroyltriacetic acid lactone is catalyzed by a novel enzyme distinct from stilbene synthase [PMID 10469148]. The enzyme converts p-coumaryl-CoA and 3 molecules of malonyl-CoA to a novel pyrone, a linear tetraketide which has been elongated but not cyclized, i.e. p-coumaroyltriacetate. The final cyclization to p-coumaryltriacetic acid lactone occurs spontaneously.
